# Histidine metabolism - Thermodesulfatator indicus
KEGG pathway tid00340
Organism: Thermodesulfatator indicus (Prokaryotes > Bacteria > Thermodesulfobacteriota > Thermodesulfatator)
The steps and any description are KEGG's general ones. This genome's genes are matched to them by orthology.
Class: Metabolism > Amino acid metabolism

Histidine biosynthesis, PRPP => histidine (module M00026, partly present):
1. 5-Phospho-alpha-D-ribose 1-diphosphate <=> 1-(5-Phospho-D-ribosyl)-ATP. 1-(5-Phospho-D-ribosyl)-ATP + Diphosphate <=> ATP + 5-Phospho-alpha-D-ribose 1-diphosphate (R01071, EC 2.4.2.17). Catalysed by ATP phosphoribosyltransferase: Thein_0999.
2. 1-(5-Phospho-D-ribosyl)-ATP => Phosphoribosyl-AMP. Reaction R04035. No gene is listed for this step.
3. Phosphoribosyl-AMP => 5-(5-Phospho-D-ribosylaminoformimino)-1-(5-phosphoribosyl)-imidazole-4-carboxamide. Phosphoribosyl-AMP + H2O <=> 5-(5-Phospho-D-ribosylaminoformimino)-1-(5-phosphoribosyl)-imidazole-4-carboxamide (R04037, EC 3.5.4.19). Catalysed by phosphoribosyl-AMP cyclohydrolase: Thein_0998.
4. 5-(5-Phospho-D-ribosylaminoformimino)-1-(5-phosphoribosyl)-imidazole-4-carboxamide <=> N-(5'-Phospho-D-1'-ribulosylformimino)-5-amino-1-(5''-phospho-D-ribosyl)-4-imidazolecarboxamide (R04640, EC 5.3.1.16). Catalysed by phosphoribosylformimino-5-aminoimidazole carboxamide ribotide isomerase: Thein_1314.
5. N-(5'-Phospho-D-1'-ribulosylformimino)-5-amino-1-(5''-phospho-D-ribosyl)-4-imidazolecarboxamide => D-erythro-1-(Imidazol-4-yl)glycerol 3-phosphate. N-(5'-Phospho-D-1'-ribulosylformimino)-5-amino-1-(5''-phospho-D-ribosyl)-4-imidazolecarboxamide + L-Glutamine <=> D-erythro-1-(Imidazol-4-yl)glycerol 3-phosphate + 1-(5'-Phosphoribosyl)-5-amino-4-imidazolecarboxamide + L-Glutamate (R04558, EC 4.3.2.10). Catalysed by imidazole glycerol-phosphate synthase: Thein_0970.
6. D-erythro-1-(Imidazol-4-yl)glycerol 3-phosphate => 3-(Imidazol-4-yl)-2-oxopropyl phosphate. D-erythro-1-(Imidazol-4-yl)glycerol 3-phosphate <=> 3-(Imidazol-4-yl)-2-oxopropyl phosphate + H2O (R03457, EC 4.2.1.19). Catalysed by imidazoleglycerol-phosphate dehydratase: Thein_1212.
7. 3-(Imidazol-4-yl)-2-oxopropyl phosphate <=> L-Histidinol phosphate. L-Histidinol phosphate + 2-Oxoglutarate <=> 3-(Imidazol-4-yl)-2-oxopropyl phosphate + L-Glutamate (R03243, EC 2.6.1.9). Catalysed by histidinol-phosphate aminotransferase: Thein_2149.
8. L-Histidinol phosphate => L-Histidinol. Reaction R03013. No gene is listed for this step.
9. L-Histidinol => L-Histidinal. L-Histidinol + NAD+ <=> L-Histidinal + NADH + H+ (R03012, EC 1.1.1.23). Catalysed by histidinol dehydrogenase: Thein_1983.
10. L-Histidinal => L-Histidine. L-Histidinal + H2O + NAD+ <=> L-Histidine + NADH + H+ (R01163, EC 1.1.1.23). Catalysed by histidinol dehydrogenase: Thein_1983.
